Glycolysis in Natranaerovirga pectinivora

Class: Carbohydrate degradation. Proteins placed by automatic annotation (unreviewed entries).

Sub-pathway: D-glyceraldehyde 3-phosphate and glycerone phosphate from D-glucose
Step 2 of 4: glucose-6-phosphate isomerase (EC 5.3.1.9). Genes: pgi (EDC18_11114, A0A4R3MK90)
  alpha-D-glucose 6-phosphate = beta-D-fructose 6-phosphate [RHEA:11816]
Step 3 of 4: diphosphate--fructose-6-phosphate 1-phosphotransferase (EC 2.7.1.90). Genes: pfp (EDC18_103245, A0A4R3MPK1)
  beta-D-fructose 6-phosphate + diphosphate = beta-D-fructose 1,6-bisphosphate + phosphate + H(+) [RHEA:13613]
Step 3 of 4: 6-phosphofructokinase (EC 2.7.1.11). Genes: pfkA (EDC18_10930, A0A4R3MH66), pfkA (EDC18_105180, A0A4R3MLE6)
  beta-D-fructose 6-phosphate + ATP = beta-D-fructose 1,6-bisphosphate + ADP + H(+) [RHEA:16109]

Sub-pathway: D-glyceraldehyde 3-phosphate from glycerone phosphate
Step 1 of 1: triose-phosphate isomerase (EC 5.3.1.1). Genes: tpiA (EDC18_102207, A0A4R3MPJ0)
  D-glyceraldehyde 3-phosphate = dihydroxyacetone phosphate [RHEA:18585]

Sub-pathway: pyruvate from D-glyceraldehyde 3-phosphate
Step 2 of 5: phosphoglycerate kinase (EC 2.7.2.3). Genes: pgk (EDC18_102206, A0A4R3MNS9)
  (2R)-3-phosphoglycerate + ATP = (2R)-3-phospho-glyceroyl phosphate + ADP [RHEA:14801]
Step 3 of 5: phosphoglycerate mutase (2,3-diphosphoglycerate-dependent) (EC 5.4.2.11); phosphoglycerate mutase (2,3-diphosphoglycerate-independent) (EC 5.4.2.12). Genes: gpmI (EDC18_102208, A0A4R3MNV4)
  (2R)-2-phosphoglycerate = (2R)-3-phosphoglycerate [RHEA:15901]
Step 4 of 5: phosphopyruvate hydratase (EC 4.2.1.11). Genes: eno (EDC18_102209, A0A4R3MMK7)
  (2R)-2-phosphoglycerate = phosphoenolpyruvate + H2O [RHEA:10164]
Step 5 of 5: pyruvate kinase (EC 2.7.1.40). Genes: EDC18_101108 (A0A4R3MPP7)
  pyruvate + ATP = phosphoenolpyruvate + ADP + H(+) [RHEA:18157]
